Bipolaris_sorokiniana_carvefungi (JorgeAEP/JorgeEspejel_MasterThesis): Ubiquinone and other terpenoid-quinone biosynthesis
Organism: Bipolaris sorokiniana
8 reactions and 6 genes.
The model file names no subsystems; reactions are grouped by the subsystem or pathway that their identifiers have in BiGG, VMH, KEGG or MetaCyc, so a group may be only a fragment of its pathway.

- 3-(4-hydroxyphenyl)pyruvate + dioxygen -> carbon dioxide + homogentisate in the cytosol. 4-Hydroxyphenylpyruvate:oxygen oxidoreductase (hydroxylating.decarboxylating) (1.13.11.27), encoded by XP_007704185.1.
- 3-hexaprenyl-4,5-dihydroxybenzoate + S-adenosyl-L-methionine zwitterion -> 3-hexaprenyl-4-hydroxy-5-methoxybenzoate + S-adenosyl-L-homocysteine zwitterion + H+ in the mitochondrion. S-adenosyl-L-methionine:3-hexaprenyl-4.5-dihydroxylate O-methyltransferase (2.1.1.114), encoded by XP_007704404.1.
- 3-hexaprenyl-4-hydroxy-5-methoxybenzoate -> 2-hexaprenyl-6-methoxyphenol + carbon dioxide in the mitochondrion. carboxy lyase (4.1.1.-), no gene assigned.
- 2-Hexaprenyl-6-methoxy-1,4-benzoquinone + S-adenosyl-L-methionine zwitterion -> 2-hexaprenyl-6-methoxy-3-methyl-1,4-benzoquinone + S-adenosyl-L-homocysteine zwitterion + 2 H+ in the mitochondrion. (2.1.1.201), encoded by XP_007695755.1.
- 2-hexaprenyl-6-methoxy-3-methyl-1,4-benzoquinone + H+ + NADPH(4-) + dioxygen -> 2-hexaprenyl-5-hydroxy-6-methoxy-3-methyl-1,4-benzoquinone + water + NADP(3-) in the mitochondrion. 2-hexaprenyl-3-methyl-6-methoxy-1.4-benzoquinone.acceptor:oxygen oxidoreductase (5-hydroxylating) (1.14.99.60), encoded by XP_007695422.1.
- 2-hexaprenyl-5-hydroxy-6-methoxy-3-methyl-1,4-benzoquinone + S-adenosyl-L-methionine zwitterion -> S-adenosyl-L-homocysteine zwitterion + 2 H+ + ubiquinone-6 in the mitochondrion. S-adenosyl-L-methionine:2-hexaprenyl-3-methyl-5-hydroxy-6-methoxy-1.4-benzoquinone 3-O-methyltransferase (2.1.1.64), encoded by XP_007704404.1.
- 3-(4-hydroxyphenyl)pyruvate + L-glutamate <-> 2-oxoglutarate + L-tyrosine zwitterion in the cytosol. L-tyrosine:2-oxoglutarate aminotransferase (2.6.1.1|2.6.1.5|2.6.1.9|2.6.1.57), encoded by XP_007696993.1.
- 4-hydroxybenzoate + all-trans-hexaprenyl diphosphate -> 3-hexaprenyl-4-aminobenzoate + diphosphate(3-) in the mitochondrion. all-trans-hexaprenyl diphosphate:4-hydroxybenzoate hexaprenyltransferase (2.5.1.39), encoded by XP_007701655.1.

Genes: XP_007704185.1, XP_007695422.1, XP_007704404.1, XP_007695755.1, XP_007696993.1, XP_007701655.1